Pyrroloquinoline quinone biosynthesis in Caballeronia terrestris

Class: Cofactor biosynthesis. Proteins placed by automatic annotation (unreviewed entries).

Member: pyrroloquinoline-quinone synthase (EC 1.3.3.11). Genes: pqqC (AWB67_00328, A0A158F4H2)
  6-(2-amino-2-carboxyethyl)-7,8-dioxo-1,2,3,4,7,8-hexahydroquinoline-2,4-dicarboxylate + 3 O2 = pyrroloquinoline quinone + 2 H2O2 + 2 H2O + H(+) [RHEA:10692]
Member: PqqA peptide cyclase (EC 1.21.98.4). Genes: pqqE (AWB67_00330, A0A158F6D6)
  [PQQ precursor protein] + S-adenosyl-L-methionine = E-Y cross-linked-[PQQ precursor protein] + 5'-deoxyadenosine + L-methionine + H(+) [RHEA:56836]
Other members. Genes: pqqB (AWB67_00327, A0A158F3Z7), AWB67_00329 (A0A158F429)
